Organism: Homo sapiens

Components:
- PITPNM1 (Membrane-associated phosphatidylinositol transfer protein 1, UniProt O00562)
- TTC39B (Tetratricopeptide repeat protein 39B, UniProt Q5VTQ0)
- OSBP2 (Oxysterol-binding protein 2, UniProt Q969R2)
- RMDN2 (Regulator of microtubule dynamics protein 2, UniProt Q96LZ7)
- PITPNM3 (Membrane-associated phosphatidylinositol transfer protein 3, UniProt Q9BZ71)
- LSG1 (Large subunit GTPase 1 homolog, UniProt Q9H089)
- SNX25 (Sorting nexin-25, UniProt Q9H3E2)
- ARHGEF12 (Rho guanine nucleotide exchange factor 12, UniProt Q9NZN5)
- AKAP11 (A-kinase anchor protein 11, UniProt Q9UKA4)

Evidence: machine learning method evidence used in automatic assertion (ECO:0008004)

Complex: Predicted complex AKAP11-ARHGEF12-LSG1-OSBP2 and others
Complex Portal accession: CPX-26167